16bestgem Undaria pinnatifida: TCA cycle VI (Helicobacter)
Organism: Undaria pinnatifida
4 reactions and 11 genes.

1. Citrate oxaloacetate-lyase ((pro-3S)-CH2COO- -> acetyl-CoA)
   acetyl-CoA + H2O + oxaloacetate => citrate + CoA + H+  (cytosol)
   Genes: (UNPIN0013CG0610) or (UNPIN0294CG0160)

2. (S)-Malate hydro-lyase
   (S)-malate <=> fumarate + H2O  (cytosol)
   Genes: (UNPIN0104CG0160) or (UNPIN0567CG0080) or (UNPIN0046CG0330)

3. succinate dehydrogenase (ubiquinone)
   a menaquinol + fumarate <=> a menaquinone + succinate  (cytosol)
   Genes: (UNPIN1077CG0020) or (UNPIN0068CG0360) or (UNPIN0490CG0030) or (UNPIN0342CG0130) or (UNPIN0059CG0270)

4. IDH (ambiguous)
   D-threo-isocitrate + NADP+ <=> 2-oxoglutarate + CO2 + NADPH  (cytosol)
   Genes: UNPIN0088CG0400

Genes: UNPIN0013CG0610, UNPIN0294CG0160, UNPIN0104CG0160, UNPIN0567CG0080, UNPIN0046CG0330, UNPIN0088CG0400, UNPIN1077CG0020, UNPIN0068CG0360, UNPIN0490CG0030, UNPIN0342CG0130, UNPIN0059CG0270